Tryptophan metabolism - Oceaniradius stylonematis
KEGG pathway ost00380
Organism: Oceaniradius stylonematis (Prokaryotes > Bacteria > Alphaproteobacteria > Oceaniradius)
Genes are placed on KEGG's reference pathway by orthology. The organism may not use every step.
Class: Metabolism > Amino acid metabolism

## Reactions
- L-Tryptophan => L-Formylkynurenine. L-Tryptophan + Oxygen <=> L-Formylkynurenine (R00678, EC 1.13.11.11). Catalysed by tryptophan 2,3-dioxygenase: ABWH87_13180.
- 3-Hydroxy-L-kynurenine => 3-Hydroxyanthranilate. 3-Hydroxy-L-kynurenine + H2O <=> 3-Hydroxyanthranilate + L-Alanine (R02668, EC 3.7.1.3). Catalysed by kynureninase: kynU (ABWH87_13175).
- 3-Hydroxyanthranilate => Cinnavalininate. 2 3-Hydroxyanthranilate + 4 Oxygen <=> Cinnavalininate + 2 Superoxide + 2 Hydrogen peroxide + 2 H+ (R02670, EC 1.11.1.21). Catalysed by catalase-peroxidase: katG (ABWH87_08890).
- Indole-3-acetaldehyde => Indole-3-acetate. Indole-3-acetaldehyde + NAD+ + H2O <=> Indole-3-acetate + NADH + H+ (R02678, EC 1.2.1.3). Catalysed by aldehyde dehydrogenase (NAD+): ABWH87_00615, ABWH87_02200, ABWH87_02880, ABWH87_03175, ABWH87_14710.
- L-Formylkynurenine => Formylanthranilate. L-Formylkynurenine + H2O <=> Formylanthranilate + L-Alanine (R03936, EC 3.7.1.3). Catalysed by kynureninase: kynU.
- L-Kynurenine => Anthranilate. L-Kynurenine + H2O <=> Anthranilate + L-Alanine (R00987, EC 3.7.1.3). Catalysed by kynureninase: kynU.
- 2-Oxoadipate => Glutaryl-CoA. 2-Oxoadipate + CoA + NAD+ <=> Glutaryl-CoA + CO2 + NADH + H+ (R01933, EC 1.2.1.-). Catalysed by dihydrolipoyl dehydrogenase: lpdA (ABWH87_03070), lpdA (ABWH87_08830), lpdA (ABWH87_15860); 2-oxoglutarate dehydrogenase E2 component (dihydrolipoamide succinyltransferase): odhB (ABWH87_15865).
- Glutaryl-CoA => Crotonoyl-CoA. Glutaryl-CoA + Electron-transferring flavoprotein <=> Crotonoyl-CoA + Reduced electron-transferring flavoprotein + CO2 (R02488, EC 1.3.8.6). Catalysed by glutaryl-CoA dehydrogenase: ABWH87_10705, ABWH87_13165.
- Crotonoyl-CoA => (S)-3-Hydroxybutanoyl-CoA. (S)-3-Hydroxybutanoyl-CoA <=> Crotonoyl-CoA + H2O (R03026, EC 4.2.1.17). Catalysed by enoyl-CoA hydratase: ABWH87_02290; 3-hydroxyacyl-CoA dehydrogenase / enoyl-CoA hydratase / 3-hydroxybutyryl-CoA epimerase: ABWH87_00420.
- (S)-3-Hydroxybutanoyl-CoA => Acetoacetyl-CoA. (S)-3-Hydroxybutanoyl-CoA + NAD+ <=> Acetoacetyl-CoA + NADH + H+ (R01975, EC 1.1.1.35). Catalysed by 3-hydroxyacyl-CoA dehydrogenase / enoyl-CoA hydratase / 3-hydroxybutyryl-CoA epimerase: ABWH87_00420.
- Acetoacetyl-CoA => Acetyl-CoA. 2 Acetyl-CoA <=> CoA + Acetoacetyl-CoA (R00238, EC 2.3.1.9). Catalysed by acetyl-CoA C-acetyltransferase: ABWH87_00425, ABWH87_01270, ABWH87_03035, ABWH87_15735, ABWH87_16435.
- 5-Hydroxyindoleacetaldehyde => 5-Hydroxyindoleacetate. 5-Hydroxyindoleacetaldehyde + NAD+ + H2O <=> 5-Hydroxyindoleacetate + H+ + NADH (R04903, EC 1.2.1.3). Catalysed by aldehyde dehydrogenase (NAD+): ABWH87_00615, ABWH87_02200, ABWH87_02880, ABWH87_03175, ABWH87_14710.
